One subsystem of EMBL GEMs Marinobacterium profundum PAMC 27536, a genome-scale metabolic model of Marinobacterium profundum PAMC 27536: 3 reactions and 4 genes.
The model file names no subsystems; reactions are grouped by the subsystem or pathway that their identifiers have in BiGG, VMH, KEGG or MetaCyc, so a group may be only a fragment of its pathway.

- Choline + NAD+ -> Betaine aldehyde + H+ + NADH in the cytosol. Choline dehydrogenase (EC 1.1.1.1), encoded by WP_067290621.1 or WP_067291650.1.
- D-Alanine + H2O + O2 -> Hydrogen peroxide + Ammonium + Pyruvate in the cytosol. D amino acid oxidase (EC 1.4.3.3), encoded by WP_067296784.1.
- L-Alanine + Reduced glutathione -> Cys-Gly + 5 L Glutamyl L alanine in the cytosol. G glutamyltransferase (EC 2.3.2.2), encoded by WP_067295911.1.

Subsystem: Other Amino Acid Metabolism